A KEGG organism pathway
Organism: Lagenorhynchus albirostris (white-beaked dolphin) (Eukaryotes > Animals > Mammals > Artiodactyla)
Derived from the reference map by orthology, which does not show that the pathway is active here.

## Reactions
Capecitabine (JAN/USP/INN) => 5'-Deoxy-5-fluorocytidine. Capecitabine + H2O <=> 5'-Deoxy-5-fluorocytidine + 1-Pentanol + CO2 (R08220, EC 3.1.1.1). Catalysed by carboxylesterase 1: 132510515; carboxylesterase 2: 132510058.
5'-Deoxy-5-fluorocytidine => Doxifluridine (JP19/INN). 5'-Deoxy-5-fluorocytidine + H2O <=> 5'-Deoxy-5-fluorouridine + Ammonia (R08221, EC 3.5.4.5). Catalysed by cytidine deaminase: CDA (132515154).
Fluorouracil (JP19/USP/INN) => 5,6-Dihydro-5-fluorouracil. 5-FU + NADPH + H+ <=> 5,6-Dihydro-5-fluorouracil + NADP+ (R08226, EC 1.3.1.2). Catalysed by dihydropyrimidine dehydrogenase (NADP+): DPYD (132514599).
5,6-Dihydro-5-fluorouracil => alpha-Fluoro-beta-ureidopropionic acid. 5,6-Dihydro-5-fluorouracil + H2O <=> alpha-Fluoro-beta-ureidopropionic acid (R08227, EC 3.5.2.2). Catalysed by dihydropyrimidinase: DPYS (132507851).
alpha-Fluoro-beta-ureidopropionic acid => alpha-Fluoro-beta-alanine. alpha-Fluoro-beta-ureidopropionic acid + H2O <=> alpha-Fluoro-beta-alanine + CO2 + Ammonia (R08228, EC 3.5.1.6). Catalysed by beta-ureidopropionase: UPB1 (132503932).
Fluorouracil (JP19/USP/INN) <=> 5-Fluorouridine. 5-FU + alpha-D-Ribose 1-phosphate <=> 5-Fluorouridine + Orthophosphate (R08229, EC 2.4.2.3). Catalysed by uridine phosphorylase: UPP2 (132521815), UPP1 (132524913).
5-Fluorouridine => 5-Fluorouridine monophosphate. 5-Fluorouridine + ATP <=> 5-Fluorouridine monophosphate + ADP (R08232, EC 2.7.1.48). Catalysed by uridine kinase: UCK2 (132511198), UCK1 (132523263).
5-Fluorouridine monophosphate => 5-Fluorouridine diphosphate. ATP + 5-Fluorouridine monophosphate <=> ADP + 5-Fluorouridine diphosphate (R11891, EC 2.7.4.14). Catalysed by UMP-CMP kinase: CMPK1 (132516206).
5-Fluorouridine diphosphate => 5-Fluorodeoxyuridine diphosphate. 5-Fluorodeoxyuridine diphosphate + Thioredoxin disulfide + H2O <=> 5-Fluorouridine diphosphate + Thioredoxin (R11893, EC 1.17.4.1). Catalysed by ribonucleoside-diphosphate reductase subunit M1: RRM1 (132526075); ribonucleoside-diphosphate reductase subunit M2: RRM2B (132507814), 132521922, RRM2 (132531178).
5-Fluorodeoxyuridine diphosphate => 5-Fluorodeoxyuridine triphosphate. ATP + 5-Fluorodeoxyuridine diphosphate <=> ADP + 5-Fluorodeoxyuridine triphosphate (R11895, EC 2.7.4.6). Catalysed by nucleoside-diphosphate kinase: NME3 (132505597), NME4 (132506495), 132511501, NME1 (132511502), NME6 (132527052).
5-Fluorodeoxyuridine monophosphate => 5-Fluorodeoxyuridine diphosphate. ATP + 5-Fluorodeoxyuridine monophosphate <=> ADP + 5-Fluorodeoxyuridine diphosphate (R11892, EC 2.7.4.14). Catalysed by UMP-CMP kinase: CMPK1.
5-Fluorouridine diphosphate => 5-Fluorouridine triphosphate. ATP + 5-Fluorouridine diphosphate <=> ADP + 5-Fluorouridine triphosphate (R11894, EC 2.7.4.6). Catalysed by nucleoside-diphosphate kinase: NME3, NME4, 132511501, NME1, NME6.
Floxuridine (USP/INN) => 5-Fluorodeoxyuridine monophosphate. 5-Fluorodeoxyuridine + ATP <=> 5-Fluorodeoxyuridine monophosphate + ADP (R08233, EC 2.7.1.21). Catalysed by thymidine kinase: TK2 (132509412), TK1 (132511633).
Fluorouracil (JP19/USP/INN) => 5-Fluorouridine monophosphate. 5-FU + 5-Phospho-alpha-D-ribose 1-diphosphate <=> 5-Fluorouridine monophosphate + Diphosphate (R08231, EC 2.4.2.10). Catalysed by uridine monophosphate synthetase: UMPS (132521139).
Mercaptopurine (INN) => 6-Thiourate. 6-Mercaptopurine + 2 H2O + 2 Oxygen <=> 6-Thiourate + 2 Hydrogen peroxide (R08235, EC 1.17.3.2). Catalysed by xanthine dehydrogenase/oxidase: XDH (132531462).
Mercaptopurine (INN) => 6-Methylmercaptopurine. 6-Mercaptopurine + S-Adenosyl-L-methionine <=> 6-Methylmercaptopurine + S-Adenosyl-L-homocysteine (R08236, EC 2.1.1.67). Catalysed by thiopurine S-methyltransferase: TPMT (132527675).
6-Thioinosine-5'-monophosphate => 6-Methylthiopurine 5'-monophosphate ribonucleotide. 6-Thioinosine-5'-monophosphate + S-Adenosyl-L-methionine <=> 6-Methylthiopurine 5'-monophosphate ribonucleotide + S-Adenosyl-L-homocysteine (R08239, EC 2.1.1.67). Catalysed by thiopurine S-methyltransferase: TPMT.
6-Thioinosine-5'-monophosphate => 6-Thioxanthine 5'-monophosphate. 6-Thioinosine-5'-monophosphate + NAD+ + H2O <=> 6-Thioxanthine 5'-monophosphate + NADH + H+ (R08240, EC 1.1.1.205). Catalysed by IMP dehydrogenase: IMPDH1 (132524588), IMPDH2 (132527028).
6-Thioxanthine 5'-monophosphate => 6-Thioguanosine monophosphate. 6-Thioxanthine 5'-monophosphate + ATP + L-Glutamine + H2O <=> 6-Thioguanosine monophosphate + AMP + Diphosphate + L-Glutamate (R08244, EC 6.3.5.2). Catalysed by GMP synthase (glutamine-hydrolysing): GMPS (132520951), 132527898.
6-Thioguanosine monophosphate => 6-Methylthioguanosine monophosphate. 6-Thioguanosine monophosphate + S-Adenosyl-L-methionine <=> 6-Methylthioguanosine monophosphate + S-Adenosyl-L-homocysteine (R08246, EC 2.1.1.67). Catalysed by thiopurine S-methyltransferase: TPMT.
6-Mercaptopurine ribonucleoside triphosphate => 6-Thioinosine-5'-monophosphate. 6-Mercaptopurine ribonucleoside triphosphate + H2O <=> 6-Thioinosine-5'-monophosphate + Diphosphate (R08243, EC 3.6.1.66). Catalysed by XTP/dITP diphosphohydrolase: ITPA (132505704).
Isoniazid (JP19/USP/INN) => N-Acetylisoniazid. Acetyl-CoA + Isoniazid <=> CoA + N-Acetylisoniazid (R08248, EC 2.3.1.5). Catalysed by arylamine N-acetyltransferase: 132512574.
N-Acetylisoniazid => Isonicotinic acid + Acetylhydrazine. N-Acetylisoniazid + H2O <=> Acetylhydrazine + Isonicotinic acid (R08249, EC 3.1.1.1). Catalysed by carboxylesterase 1: 132510515.
Acetylhydrazine => N,N'-Diacetylhydrazine. Acetyl-CoA + Acetylhydrazine <=> CoA + N,N'-Diacetylhydrazine (R08250, EC 2.3.1.5). Catalysed by arylamine N-acetyltransferase: 132512574.
Hydrazine => Acetylhydrazine. Acetyl-CoA + Hydrazine <=> CoA + Acetylhydrazine (R11902, EC 2.3.1.5). Catalysed by arylamine N-acetyltransferase: 132512574.
Acetylhydrazine => Hepatotoxins. Acetylhydrazine + NADPH + H+ + Oxygen <=> Hepatotoxins + NADP+ + H2O (R11904, EC 1.14.14.-). Catalysed by cytochrome P450 family 2 subfamily E1: 132507220.
Isoniazid (JP19/USP/INN) => Hydrazine + Isonicotinic acid. Isoniazid + H2O <=> Isonicotinic acid + Hydrazine (R08251, EC 3.1.1.1). Catalysed by carboxylesterase 1: 132510515.
Irinotecan (INN) => SN-38. Irinotecan + H2O <=> SN-38 + 1,4'-Bipiperidine-1'-carboxylic acid (R08255, EC 3.1.1.1). Catalysed by carboxylesterase 1: 132510515; carboxylesterase 2: 132510058.
SN38 glucuronide => SN-38. SN38 glucuronide + H2O <=> SN-38 + D-Glucuronate (R08260, EC 3.2.1.31). Catalysed by beta-glucuronidase: GUSB (132505228).
NPC => SN-38. NPC + H2O <=> SN-38 + 4-Amino-1-piperidinecarboxylic acid (R08258, EC 3.1.1.1). Catalysed by carboxylesterase 1: 132510515; carboxylesterase 2: 132510058.
Isoniazid (JP19/USP/INN) => Isonicotinoyl radical. Isoniazid + Hydrogen peroxide <=> Isonicotinoyl radical + Diimine + 2 H2O (R11906, EC 1.11.2.2). Catalysed by myeloperoxidase: MPO (132510944).

Name of this pathway: Drug metabolism - other enzymes - Lagenorhynchus albirostris (white-beaked dolphin)
KEGG pathway lalb00983
Class: Metabolism > Xenobiotics biodegradation and metabolism
